AGORA2 Collinsella massiliensis An5: Alanine and aspartate metabolism
Organism: Collinsella massiliensis An5
5 reactions and 9 genes.

1. Alanine Racemase (ALAR), EC 5.1.1.1
   L-alanine ⇌ D-alanine  (cytosol)
   Genes: B5G02_RS05995

2. D-alanine--D-alanine ligase (EC 6.3.2.4) (ALAALA)
   2 D-alanine + ATP → ADP + D-Alanyl-D-alanine + H+ + phosphate  (cytosol)

3. Argininosuccinate Synthase (ARGSS), EC 6.3.4.5
   L-aspartate + ATP + L-citrulline → AMP + N(omega)-(L-Arginino)succinate + H+ + Diphosphate  (cytosol)
   Genes: B5G02_RS05470

4. Argininosuccinate Lyase (ARGSL), EC 4.3.2.1
   N(omega)-(L-Arginino)succinate ⇌ L-arginine + Fumarate  (cytosol)
   Genes: B5G02_RS05480

5. Aspartate Transaminase (ASPTA), EC 2.6.1.1
   2-Oxoglutarate + L-aspartate ⇌ L-glutamate + Oxaloacetate  (cytosol)
   Genes: B5G02_RS07720 or B5G02_RS09155 or B5G02_RS01325 or B5G02_RS04975 or B5G02_RS05095 or B5G02_RS02380